Fatty acid beta-oxidation in Paenibacillus catalpae

Class: Lipid metabolism. Proteins placed by automatic annotation (unreviewed entries).

Member: 3-hydroxyacyl-CoA dehydrogenase (EC 1.1.1.35). Genes: SAMN05216378_4203 (A0A1I2DPA3)
  a (3S)-3-hydroxyacyl-CoA + NAD(+) = a 3-oxoacyl-CoA + NADH + H(+) [RHEA:22432]
